Organism: Sordaria macrospora k-hell. Proteins placed by automatic annotation (unreviewed entries).

Sub-pathway: 2-hydroxy-3-oxobutyl phosphate from D-ribulose 5-phosphate
Step 1 of 1: 3,4-dihydroxy-2-butanone-4-phosphate synthase (EC 4.1.99.12). Genes: SMAC_07909 (F7W522)
  D-ribulose 5-phosphate = (2S)-2-hydroxy-3-oxobutyl phosphate + formate + H(+) [RHEA:18457]

Sub-pathway: riboflavin from 2-hydroxy-3-oxobutyl phosphate and 5-amino-6-(D-ribitylamino)uracil
Step 1 of 2: 6,7-dimethyl-8-ribityllumazine synthase (EC 2.5.1.78). Genes: SMAC_04237 (F7W194)
  (2S)-2-hydroxy-3-oxobutyl phosphate + 5-amino-6-(D-ribitylamino)uracil = 6,7-dimethyl-8-(1-D-ribityl)lumazine + phosphate + 2 H2O + H(+) [RHEA:26152]

Pathway: riboflavin biosynthesis (cofactor biosynthesis) in Sordaria macrospora k-hell.
